One subsystem of 9597 (GEMsforTrophicLevels), a genome-scale metabolic model of Pan paniscus: 21 reactions and 39 genes.

reaction | equation | compartment | EC | gene rule | PMID
HMR_0001 | chylomicron → chylomicron remnant + 77243 TAG-chylomicron pool | extracellular | 3.1.1.34, 3.1.1.23 | LPL or GPIHBP1 or SDC1 or ABHD12 or ABHD6 or HSPG2 or MGLL | 3942763, 1279089, 5057882, 8728311, 16200213
Lipoprotein Lipase | H2O + TAG-chylomicron pool → 1,2-diacylglycerol-chylomicron pool + fatty acid-chylomicron pool | extracellular | 3.1.1.34 | LPL | -
Triacylglycerol Lipase | 1,2-diacylglycerol-chylomicron pool + H2O → 1-acylglycerol-chylomicron pool + fatty acid-chylomicron pool | extracellular | 3.1.1.3 | LIPC or PNLIP or DAGLA or LIPF or PNPLA3 or LOC100993654 or DAGLB or ENSPPAG00000034053 or CEL or LOC100977753 or LIPG or PNPLA2 or PNPLA4 or LIPE or PNLIPRP3 | -
HMR_0005 | 1-acylglycerol-chylomicron pool + H2O → glycerol + fatty acid-chylomicron pool | cytosol | 3.1.1.23 | ABHD12 or ABHD6 or MGLL | -
HMR_0449 | FAD + sn-glycerol-3-phosphate → DHAP + FADH2 | mitochondria | 1.1.5.3 | GPD2 | 7821823, 8687421, 8163052
HMR_0668 | 1,2-diacylglycerol-LD-PI pool + H2O → 1-acylglycerol-LD-PI pool + H+ + fatty acid pool | cytosol | 3.1.1.3 | LIPC or PNLIP or DAGLA or LIPF or PNPLA3 or LOC100993654 or DAGLB or ENSPPAG00000034053 or CEL or LOC100977753 or LIPG or PNPLA2 or PNPLA4 or LIPE or PNLIPRP3 | 11812220, 15224187
HMR_0683 | 1-acylglycerol-LD-PI pool + H2O → glycerol + H+ + fatty acid pool | cytosol | 3.1.1.23 | ABHD12 or ABHD6 or MGLL | 15272052, 8526865, 889853, 9341166
HMR_0669 | 1,2-diacylglycerol-LD-PC pool + H2O → 1-acylglycerol-LD-PC pool + H+ + fatty acid pool | cytosol | 3.1.1.3 | LIPC or PNLIP or DAGLA or LIPF or PNPLA3 or LOC100993654 or DAGLB or ENSPPAG00000034053 or CEL or LOC100977753 or LIPG or PNPLA2 or PNPLA4 or LIPE or PNLIPRP3 | 11812220, 15224187
HMR_0680 | 1-acylglycerol-LD-PC pool + H2O → glycerol + H+ + fatty acid pool | cytosol | 3.1.1.23 | ABHD12 or ABHD6 or MGLL | 15272052, 8526865, 889853, 9341166
HMR_0670 | 1,2-diacylglycerol-LD-PE pool + H2O → 1-acylglycerol-LD-PE pool + H+ + fatty acid pool | cytosol | 3.1.1.3 | LIPC or PNLIP or DAGLA or LIPF or PNPLA3 or LOC100993654 or DAGLB or ENSPPAG00000034053 or CEL or LOC100977753 or LIPG or PNPLA2 or PNPLA4 or LIPE or PNLIPRP3 | 11812220, 15224187
HMR_0681 | 1-acylglycerol-LD-PE pool + H2O → glycerol + H+ + fatty acid pool | cytosol | 3.1.1.23 | ABHD12 or ABHD6 or MGLL | 15272052, 8526865, 889853, 9341166
HMR_0671 | 1,2-diacylglycerol-LD-PS pool + H2O → 1-acylglycerol-LD-PS pool + H+ + fatty acid pool | cytosol | 3.1.1.3 | LIPC or PNLIP or DAGLA or LIPF or PNPLA3 or LOC100993654 or DAGLB or ENSPPAG00000034053 or CEL or LOC100977753 or LIPG or PNPLA2 or PNPLA4 or LIPE or PNLIPRP3 | 11812220, 15224187
HMR_0682 | 1-acylglycerol-LD-PS pool + H2O → glycerol + H+ + fatty acid pool | cytosol | 3.1.1.23 | ABHD12 or ABHD6 or MGLL | 15272052, 8526865, 889853, 9341166
Triacylglycerol Lipase | 1,2-diacylglycerol-LD-SM pool + H2O → 1-acylglycerol-LD-SM pool + H+ + fatty acid pool | cytosol | 3.1.1.3 | LIPC or PNLIP or DAGLA or LIPF or PNPLA3 or LOC100993654 or DAGLB or ENSPPAG00000034053 or CEL or LOC100977753 or LIPG or PNPLA2 or PNPLA4 or LIPE or PNLIPRP3 | 11812220, 15224187
HMR_0684 | 1-acylglycerol-LD-SM pool + H2O → glycerol + H+ + fatty acid pool | cytosol | 3.1.1.23 | ABHD12 or ABHD6 or MGLL | 15272052, 8526865, 889853, 9341166
HMR_7588 | DHAP + acyl-CoA pool → acylglycerone-phosphate + CoA | cytosol | 2.3.1.42 | GNPAT | -
HMR_0604 | 1,2-diacylglycerol-LD-TAG pool + ATP → ADP + H+ + phosphatidate-LD-TAG pool | cytosol | 2.7.1.107 | DGKA or DGKH or DGKI or DGKK or DGKG or DGKB or DGKE or DGKQ or DGKZ or DGKD | -
HMR_0605 | 1,2-diacylglycerol-LD-TAG pool + acyl-CoA pool → CoA + TAG-LD pool | cytosol | 2.3.1.20, 2.3.1.22 | MOGAT2 or DGAT2 or DGAT1 or MOGAT1 or MOGAT3 | 9789033
HMR_0665 | H2O + TAG-LD pool → 1,2-diacylglycerol-LD-TAG pool + H+ + fatty acid pool | cytosol | 3.1.1.3 | LIPC or PNLIP or DAGLA or LIPF or PNPLA3 or LOC100993654 or DAGLB or ENSPPAG00000034053 or CEL or LOC100977753 or LIPG or PNPLA2 or PNPLA4 or LIPE or PNLIPRP3 | 11812220, 15224187
HMR_0667 | 1,2-diacylglycerol-LD-TAG pool + H2O → 1-acylglycerol-LD-TG1 pool + H+ + fatty acid pool | cytosol | 3.1.1.3 | LIPC or PNLIP or DAGLA or LIPF or PNPLA3 or LOC100993654 or DAGLB or ENSPPAG00000034053 or CEL or LOC100977753 or LIPG or PNPLA2 or PNPLA4 or LIPE or PNLIPRP3 | 11812220, 15224187
HMR_0679 | 1-acylglycerol-LD-TG1 pool + H2O → glycerol + H+ + fatty acid pool | cytosol | 3.1.1.23 | ABHD12 or ABHD6 or MGLL | 15272052, 8526865, 889853, 9341166

Subsystem: Acylglycerides metabolism